A KEGG organism pathway
Organism: Diprion similis (Eukaryotes > Animals > Insects > Hymenoptera)
Genes are placed on KEGG's reference pathway by orthology. The organism may not use every step.

[Genes]
  TfIIA-L (124409235): transcription initiation factor IIA subunit 1 isoform X1 [K03122]
  TfIIA-S (124407989): transcription initiation factor IIA subunit 2 [K03123]
  TfIIB (124405096): transcription initiation factor IIB [K03124]
  Tbp (124404308): TATA-box-binding protein [K03120]
  Trf (124407610): TATA-box-binding protein [K03120]
  Trf2 (124410963): TATA box-binding protein-like 1 [K03120]
  Taf1 (124404079): transcription initiation factor TFIID subunit 1 [K03125; EC 2.3.1.48, 2.7.11.1]
  Taf7 (124409966): transcription initiation factor TFIID subunit 7 [K03132]
  Taf3 (124411241): transcription initiation factor TFIID subunit 3-like [K14650]
  124408747: transcription initiation factor TFIID subunit 10-like [K03134]
  Taf5 (124406052): transcription initiation factor TFIID subunit 5 [K03130]
  wda (124408272): TAF5-like RNA polymerase II p300/CBP-associated factor-associated factor 65 kDa subunit 5L [K03130]
  Taf12 (124408496): transcription initiation factor TFIID subunit 12 isoform X1 [K03126]
  124411668: transcription initiation factor TFIID subunit 6-like isoform X1 [K03131]
  Taf9 (124406313): transcription initiation factor TFIID subunit 9 [K03133]
  Taf11 (124405490): transcription initiation factor TFIID subunit 11 isoform X1 [K03135]
  Taf13 (124409740): transcription initiation factor TFIID subunit 13 isoform X1 [K03127]
  TfIIEalpha (124409532): general transcription factor IIE subunit 1 [K03136]
  TfIIEbeta (124405271): transcription initiation factor IIE subunit beta [K03137]
  TfIIFalpha (124405989): general transcription factor IIF subunit 1 isoform X1 [K03138]
  TfIIFbeta (124406312): general transcription factor IIF subunit 2 [K03139; EC 5.6.2.-]
  Tfb1 (124412299): general transcription factor IIH subunit 1 [K03141]
  Ssl1 (124410193): general transcription factor IIH subunit 2 [K03142]
  Tfb4 (124411694): general transcription factor IIH subunit 3 isoform X1 [K03143]
  mrn (124411602): general transcription factor IIH subunit 4 isoform X1 [K03144]
  hay (124405860): general transcription and DNA repair factor IIH helicase subunit XPB [K10843; EC 5.6.2.4]
  Xpd (124414556): general transcription and DNA repair factor IIH helicase subunit XPD isoform X1 [K10844; EC 5.6.2.3]
  Tfb5 (124415856): general transcription factor IIH subunit 5 [K10845]
  CycH (124409412): cyclin-H isoform X1 [K06634]

Name of this pathway: Basal transcription factors - Diprion similis
KEGG pathway dsm03022
Class: Genetic Information Processing > Transcription
